Siroheme biosynthesis in Microbulbifer thermotolerans

Class: Porphyrin-containing compound metabolism. Proteins placed by automatic annotation (unreviewed entries).

Sub-pathway: precorrin-2 from uroporphyrinogen III
Step 1 of 1: uroporphyrinogen-III C-methyltransferase (EC 2.1.1.107); precorrin-2 dehydrogenase (EC 1.3.1.76); sirohydrochlorin ferrochelatase (EC 4.99.1.4). Genes: cysG (A3224_08050, A0A143HLE4)
  uroporphyrinogen III + 2 S-adenosyl-L-methionine = precorrin-2 + 2 S-adenosyl-L-homocysteine + H(+) [RHEA:32459]
  precorrin-2 + NAD(+) = sirohydrochlorin + NADH + 2 H(+) [RHEA:15613]
  siroheme + 2 H(+) = sirohydrochlorin + Fe(2+) [RHEA:24360]
